Chorismate biosynthesis in Mesotoga infera

Class: Metabolic intermediate biosynthesis. Proteins placed by automatic annotation (unreviewed entries).

Sub-pathway: chorismate from D-erythrose 4-phosphate and phosphoenolpyruvate
Step 3 of 7: 3-dehydroquinate dehydratase (EC 4.2.1.10). Genes: aroQ (MESINF_2655, A0A7Z7LHJ7)
  3-dehydroquinate = 3-dehydroshikimate + H2O [RHEA:21096]
Step 4 of 7: shikimate dehydrogenase (NADP(+)) (EC 1.1.1.25). Genes: aroE (MESINF_2658, A0A7Z7PPJ8)
  shikimate + NADP(+) = 3-dehydroshikimate + NADPH + H(+) [RHEA:17737]
Step 5 of 7: shikimate kinase (EC 2.7.1.71). Genes: aroKB (MESINF_2656, A0A7Z7PQ50)
  shikimate + ATP = 3-phosphoshikimate + ADP + H(+) [RHEA:13121]
Step 6 of 7: 3-phosphoshikimate 1-carboxyvinyltransferase (EC 2.5.1.19). Genes: aroA (MESINF_2659, A0A7Z7PS43)
  3-phosphoshikimate + phosphoenolpyruvate = 5-O-(1-carboxyvinyl)-3-phosphoshikimate + phosphate [RHEA:21256]
Step 7 of 7: chorismate synthase (EC 4.2.3.5). Genes: aroC (MESINF_2657, A0A7Z7PQF8)
  5-O-(1-carboxyvinyl)-3-phosphoshikimate = chorismate + phosphate [RHEA:21020]
